Organism: Amborella trichopoda. PlantSEED functional roles with their genes and reactions; genes were assigned by protein similarity to curated Arabidopsis enzymes.

Inositol-1-phosphate synthase (EC 5.5.1.4)
  genes: evm_27.model.AmTr_v1.0_scaffold00010.197
  alpha-D-Glucose 6-phosphate => Inositol 3-phosphate
Inositol-1-monophosphatase (EC 3.1.3.25)
  genes: evm_27.model.AmTr_v1.0_scaffold00055.76
  H2O + Inositol 3-phosphate => Phosphate + L-Inositol
CDP-diacylglycerol--inositol 3-phosphatidyltransferase (EC 2.7.8.11)
  genes: evm_27.model.AmTr_v1.0_scaffold00101.7
  L-Inositol + CDPDIACYLGLYCEROL <=> CMP + H+ + L-1-phosphatidyl-inositols
Phosphatidylinositol 3-kinase (EC 2.7.1.137)
  genes: evm_27.model.AmTr_v1.0_scaffold00028.115
  ATP + L-1-phosphatidyl-inositols <=> ADP + H+ + CPD-177
Phosphatidylinositol 4-kinase alpha (EC 2.7.1.67)
  genes: evm_27.model.AmTr_v1.0_scaffold00064.50
  ATP + L-1-phosphatidyl-inositols <=> ADP + H+ + CPD-1108
Phosphatidylinositol 4-kinase beta (EC 2.7.1.67)
  genes: evm_27.model.AmTr_v1.0_scaffold00053.179
  ATP + L-1-phosphatidyl-inositols <=> ADP + H+ + CPD-1108
Phophatidylinositol-4-phosphate 5-kinase (EC 2.7.1.68)
  genes: evm_27.model.AmTr_v1.0_scaffold00173.4, evm_27.model.AmTr_v1.0_scaffold00162.38, evm_27.model.AmTr_v1.0_scaffold00124.29, evm_27.model.AmTr_v1.0_scaffold00002.22
  ATP + CPD-1108 <=> ADP + H+ + PHOSPHATIDYL-MYO-INOSITOL-45-BISPHOSPHA

PlantSEED subsystem: Phosphoinositides biosynthesis.
Class: Lipids
MetaCyc pathways covered: myo-inositol biosynthesis; 3-phosphoinositide biosynthesis